Organism: Enterococcus phoeniculicola ATCC BAA-412. Proteins placed by automatic annotation (unreviewed entries).

Member: N-acetylmuramic acid 6-phosphate etherase (EC 4.2.1.126). Genes: murQ (UC3_01454, R3WB06)
  N-acetyl-D-muramate 6-phosphate + H2O = N-acetyl-D-glucosamine 6-phosphate + (R)-lactate [RHEA:26410]

Pathway: N-acetylmuramate degradation (amino-sugar metabolism) in Enterococcus phoeniculicola ATCC BAA-412.
